Organism: Lupinus albus
Source: MapMan bin assignment (PLAZA 5.0)

Genes assigned to this bin (5):
Lalb_Chr17g0342251, Lalb_Chr04g0254591, Lalb_Chr11g0075851, Lalb_Chr10g0100181, Lalb_Chr23g0278271

MapMan bin: Protein biosynthesis > ribosome biogenesis > large ribosomal subunit (LSU) > LSU proteome > component RPL5
Identifier: 17.1.2.1.3
Parent bin: Protein biosynthesis > ribosome biogenesis > large ribosomal subunit (LSU) > LSU proteome
